Flavobacterium_frigidarium_A4_bc51_testmultiplegenomes (TheMEMOLab/SalmonMicrobialGenomeAtlas_SMGA): Pentose phosphate pathway
Organism: Flavobacterium frigidarium
11 reactions and 11 genes.
The model file names no subsystems; reactions are grouped by the subsystem or pathway that their identifiers have in BiGG, VMH, KEGG or MetaCyc, so a group may be only a fragment of its pathway.

reaction | equation | compartment | EC | gene rule | PMID
ATP D ribose 5 phosphotransferase | ATP + D-Ribose -> H+ + ADP + Alpha-D-Ribose 5-phosphate | cytosol | 2.7.1.15 | Flavobacterium_frigidarium_A4_bc51__testmultiplegenomes.RAST.CDS.2559 | -
ATP D ribose 5 phosphate diphosphotransferase | ATP + Alpha-D-Ribose 5-phosphate <-> H+ + AMP + 5-Phospho-alpha-D-ribose 1-diphosphate | cytosol | 2.7.6.1 | Flavobacterium_frigidarium_A4_bc51__testmultiplegenomes.RAST.CDS.2216 | -
D ribose 5 phosphate aldose ketose isomerase | Alpha-D-Ribose 5-phosphate <-> D-Ribulose 5-phosphate | cytosol | 5.3.1.6 | Flavobacterium_frigidarium_A4_bc51__testmultiplegenomes.RAST.CDS.2384 | -
D Ribulose 5 phosphate 3 epimerase | D-Ribulose 5-phosphate <-> D-Xylulose 5-phosphate | cytosol | 5.1.3.1 | Flavobacterium_frigidarium_A4_bc51__testmultiplegenomes.RAST.CDS.2998 | -
Sedoheptulose 7 phosphate D glyceraldehyde 3 phosphate glycolaldehyde transferase | Glyceraldehyde 3-phosphate + Sedoheptulose 7-phosphate <-> Alpha-D-Ribose 5-phosphate + D-Xylulose 5-phosphate | cytosol | 2.2.1.1 | Flavobacterium_frigidarium_A4_bc51__testmultiplegenomes.RAST.CDS.1562 or Flavobacterium_frigidarium_A4_bc51__testmultiplegenomes.RAST.CDS.1561 | -
2 deoxy D ribose 5 phosphate acetaldehyde lyase D glyceraldehyde 3 phosphate forming | 2-Deoxy-D-ribose 5-phosphate <-> Acetaldehyde + Glyceraldehyde 3-phosphate | cytosol | 4.1.2.4 | Flavobacterium_frigidarium_A4_bc51__testmultiplegenomes.RAST.CDS.2847 | -
sedoheptulose 7 phosphate D glyceraldehyde 3 phosphate glyceronetransferase | Glyceraldehyde 3-phosphate + Sedoheptulose 7-phosphate <-> D-Fructose 6-phosphate + D-Erythrose 4-phosphate | cytosol | 2.2.1.2 | Flavobacterium_frigidarium_A4_bc51__testmultiplegenomes.RAST.CDS.1080 | -
D Glucono 1 5 lactone lactonohydrolase | H2O + D Glucono 1 5 lactone -> H+ + D-Gluconate | cytosol | 3.1.1.17 | Flavobacterium_frigidarium_A4_bc51__testmultiplegenomes.RAST.CDS.1040 | -
ATP 2 dehydro 3 deoxy D gluconate 6 phosphotransferase | ATP + 2-Dehydro-3-deoxy-D-gluconate -> H+ + ADP + 2-Dehydro-3-deoxy-D-gluconate 6-phosphate | cytosol | 2.7.1.178, 2.7.1.45 | Flavobacterium_frigidarium_A4_bc51__testmultiplegenomes.RAST.CDS.1025 | -
2 dehydro 3 deoxy D gluconate 6 phosphate D glyceraldehyde 3 phosphate lyase | 2-Dehydro-3-deoxy-D-gluconate 6-phosphate -> Pyruvate + Glyceraldehyde 3-phosphate | cytosol | 4.1.2.-, 4.1.2.14 | Flavobacterium_frigidarium_A4_bc51__testmultiplegenomes.RAST.CDS.1024 | -
R02750 | H+ + ADP + 2-Deoxy-D-ribose 5-phosphate <-> ATP + Deoxyribose | cytosol | 2.7.1.15 | Flavobacterium_frigidarium_A4_bc51__testmultiplegenomes.RAST.CDS.2559 | -

Genes: Flavobacterium_frigidarium_A4_bc51__testmultiplegenomes.RAST.CDS.2216, Flavobacterium_frigidarium_A4_bc51__testmultiplegenomes.RAST.CDS.2559, Flavobacterium_frigidarium_A4_bc51__testmultiplegenomes.RAST.CDS.2384, Flavobacterium_frigidarium_A4_bc51__testmultiplegenomes.RAST.CDS.2847, Flavobacterium_frigidarium_A4_bc51__testmultiplegenomes.RAST.CDS.1040, Flavobacterium_frigidarium_A4_bc51__testmultiplegenomes.RAST.CDS.2998, Flavobacterium_frigidarium_A4_bc51__testmultiplegenomes.RAST.CDS.1025, Flavobacterium_frigidarium_A4_bc51__testmultiplegenomes.RAST.CDS.1562, Flavobacterium_frigidarium_A4_bc51__testmultiplegenomes.RAST.CDS.1561, Flavobacterium_frigidarium_A4_bc51__testmultiplegenomes.RAST.CDS.1080, Flavobacterium_frigidarium_A4_bc51__testmultiplegenomes.RAST.CDS.1024